Organism: Cenchrus purpureus
Source: MapMan bin assignment (PLAZA 5.0)

Genes assigned to this bin (11):
GWHGAORA000652, GWHGAORA001446, GWHGAORA014512, GWHGAORA015825, GWHGAORA015838, GWHGAORA015858, GWHGAORA023743, GWHGAORA034774, GWHGAORA058844, GWHGAORA058853, GWHGAORA065318

MapMan bin: Cell cycle organisation > cytokinesis > endoplasmic reticulum (ER) reorganisation > ER tubulae formation factor (RHD3/RL)
Identifier: 13.4.5.2
Parent bin: Cell cycle organisation > cytokinesis > endoplasmic reticulum (ER) reorganisation
